GMP biosynthesis in Phormidium tenue NIES-30

Class: Purine metabolism. Proteins placed by automatic annotation (unreviewed entries).

Sub-pathway: GMP from XMP (L-Gln route)
Step 1 of 1: GMP synthase (glutamine-hydrolyzing) (EC 6.3.5.2). Genes: guaA (NIES30_23335, A0A1U7IZ38)
  XMP + L-glutamine + ATP + H2O = GMP + L-glutamate + AMP + diphosphate + 2 H(+) [RHEA:11680]
